# Pinene, camphor and geraniol degradation - Shewanella khirikhana
KEGG pathway skh00907
Organism: Shewanella khirikhana (Prokaryotes > Bacteria > other Gammaproteobacteria > Shewanella)
Genes are placed on KEGG's reference pathway by orthology. The organism may not use every step.
Class: Metabolism > Metabolism of terpenoids and polyketides

Reactions:
* 3-Hydroxy-3-(4-methylpent-3-en-1-yl)glutaryl-CoA => 7-Methyl-3-oxo-6-octenoyl-CoA. 3-Hydroxy-3-(4-methylpent-3-en-1-yl)glutaryl-CoA <=> 7-Methyl-3-oxo-6-octenoyl-CoA + Acetate (R08090, EC 4.1.3.4). Catalysed by hydroxymethylglutaryl-CoA lyase: yngG (STH12_00929).
* 7-Methyl-3-oxo-6-octenoyl-CoA => 5-Methylhex-4-enoyl-CoA. 7-Methyl-3-oxo-6-octenoyl-CoA + CoA <=> 5-Methylhex-4-enoyl-CoA + Acetyl-CoA (R08091, EC 2.3.1.16). Catalysed by acetyl-CoA acyltransferase: fadI (STH12_01905), fadA (STH12_03683).
* (2E)-5-Methylhexa-2,4-dienoyl-CoA => 3-Hydroxy-5-methylhex-4-enoyl-CoA. (2E)-5-Methylhexa-2,4-dienoyl-CoA + H2O <=> 3-Hydroxy-5-methylhex-4-enoyl-CoA (R08093, EC 4.2.1.17). Catalysed by 3-hydroxyacyl-CoA dehydrogenase / enoyl-CoA hydratase / 3-hydroxybutyryl-CoA epimerase: fadJ (STH12_01904); 3-hydroxyacyl-CoA dehydrogenase / enoyl-CoA hydratase / 3-hydroxybutyryl-CoA epimerase / enoyl-CoA isomerase: fadB (STH12_03684).
* 3-Hydroxy-5-methylhex-4-enoyl-CoA => 5-Methyl-3-oxo-4-hexenoyl-CoA. 3-Hydroxy-5-methylhex-4-enoyl-CoA + NAD+ <=> 5-Methyl-3-oxo-4-hexenoyl-CoA + NADH + H+ (R08094, EC 1.1.1.35). Catalysed by 3-hydroxyacyl-CoA dehydrogenase / enoyl-CoA hydratase / 3-hydroxybutyryl-CoA epimerase: fadJ; 3-hydroxyacyl-CoA dehydrogenase / enoyl-CoA hydratase / 3-hydroxybutyryl-CoA epimerase / enoyl-CoA isomerase: fadB.
* 5-Methyl-3-oxo-4-hexenoyl-CoA => 3-Methylcrotonyl-CoA. 5-Methyl-3-oxo-4-hexenoyl-CoA + CoA <=> 3-Methylcrotonyl-CoA + Acetyl-CoA (R08095, EC 2.3.1.16). Catalysed by acetyl-CoA acyltransferase: fadI, fadA.
* cis-2-Methyl-5-isopropylhexa-2,5-dienoyl-CoA => 3-Hydroxy-2,6-dimethyl-5-methylene-heptanoyl-CoA. cis-2-Methyl-5-isopropylhexa-2,5-dienoyl-CoA + H2O <=> 3-Hydroxy-2,6-dimethyl-5-methylene-heptanoyl-CoA (R06411, EC 4.2.1.17). Catalysed by 3-hydroxyacyl-CoA dehydrogenase / enoyl-CoA hydratase / 3-hydroxybutyryl-CoA epimerase: fadJ; 3-hydroxyacyl-CoA dehydrogenase / enoyl-CoA hydratase / 3-hydroxybutyryl-CoA epimerase / enoyl-CoA isomerase: fadB.
* trans-2-Methyl-5-isopropylhexa-2,5-dienoyl-CoA => 3-Hydroxy-2,6-dimethyl-5-methylene-heptanoyl-CoA. trans-2-Methyl-5-isopropylhexa-2,5-dienoyl-CoA + H2O <=> 3-Hydroxy-2,6-dimethyl-5-methylene-heptanoyl-CoA (R06412, EC 4.2.1.17). Catalysed by 3-hydroxyacyl-CoA dehydrogenase / enoyl-CoA hydratase / 3-hydroxybutyryl-CoA epimerase: fadJ; 3-hydroxyacyl-CoA dehydrogenase / enoyl-CoA hydratase / 3-hydroxybutyryl-CoA epimerase / enoyl-CoA isomerase: fadB.
